# Vancomycin resistance - Xanthomonas citri subsp. citri 306
KEGG pathway xct01502
Organism: Xanthomonas citri subsp. citri 306 (Prokaryotes > Bacteria > other Gammaproteobacteria > Xanthomonas)
Derived from the reference map by orthology, which does not show that the pathway is active here.
Class: Human Diseases > Drug resistance: antimicrobial

Vancomycin (VCM) is a glycopeptide antibiotic agent that inhibits the synthesis of peptidolgycan in the production of bacterial cell walls. It is active in most Gram-positive bacteria and acts by binding to the D-Ala-D-Ala C-terminus of pentapeptide, thus blocking the addition of subunits to the peptidoglycan backbone. The resistance to VCM was first described among enterococci in the late 1980s in Europe. Subsequently, vancomycin-resistant enteococci (VRE) have been observed in many countries. The genes encoding resistance are carried on plasmids that can tranfer themselves from cell to cell and on tranponsons that can jump from plamids to the chromosome. Up to now, at least six resistance operon types are characterized, namely VanA, VanB, VanC, VanD, VanE and VanG. The VanA and VanB operons are detected on plasmids or in the chromosome, whereas the rest are found in the chromosome. In addition, Streptomyces, which is non-pathogenic, non-glycopeptide-producing actinomycete, also shows high-level resistance to VCM. In Streptomyces, novel genes (vanK and vanJ) are characterized with no counterparts found in the resistance clusters of pathogenic bacteria. The expression of vancomycin resistance pathway is induced by the VanS-VanR two component system, and D-Ala-D-Lac or D-Ala-D-Ser dipsipeptides are formed in place of D-Ala-D-Ala dipeptide. Thus, VCM cannot bind to pentadepsipeptide[D-Lac] or pentadepsipeptide[D-Ser]. The D-Ala-D-Lac variation shows high levels of resistance to VCM, especially in VanA type, wheras the D-Ala-D-Ser variation shows low levels of resistance. The modified pepidoglycan can interact with cross-linking enzymes (PBPs), thus cell wall is successfully formed.

## Genes
J151_04038: D-Ala-D-Ala dipeptidase vanX [K08641; EC 3.4.13.22]
J151_00906: D-alanine--D-alanine ligase [K01921; EC 6.3.2.4]
J151_03872: alanine racemase [K01775; EC 5.1.1.1]
J151_00901: UDP-N-acetylmuramoyl-tripeptide--D-alanyl-D-alanine ligase [K01929; EC 6.3.2.10]
J151_00902: Phospho-N-acetylmuramoyl-pentapeptide-transferase [K01000; EC 2.7.8.13]
J151_00904: UDP-N-acetylglucosamine-N-acetylmuramylpentapeptide N-acetylglucosamine transferase [K02563; EC 2.4.1.227]
J151_01374: D-Ala-D-Ala carboxypeptidase [K07260; EC 3.4.17.14]
